Organism: Sinopodophyllum hexandrum. Proteins placed by automatic annotation (unreviewed entries).

Member: trans-cinnamate 4-monooxygenase (EC 1.14.14.91). Genes: C4H (L7T707)
  (E)-cinnamate + reduced [NADPH--hemoprotein reductase] + O2 = (E)-4-coumarate + oxidized [NADPH--hemoprotein reductase] + H2O + H(+) [RHEA:10608]
Other members. Genes: L7T715, L7T716, L7T723, L7T8G9, L7T979, L7T984, L7TC64, L7TC69, A0A059XNK9, CS (A0A0B4VG24), A0A0F7LWZ8, CYP7 (A0A0N7F295), CYP12 (A0A0N7F296), CYP2 (A0A0N9HM10), CYP11 (A0A0N9HM28), CYP10 (A0A0N9HMP3), CYP15 (A0A0N9HMQ0), CYP4 (A0A0N9HQ32), CYP6 (A0A0N9HQE5), CYP1 (A0A0N9HQY0), CYP81B56 (A0A0N9HQZ0), CYP16 (A0A0N9HR00), CYP9 (A0A0N9HT17), CYP8 (A0A0N9HTA9), CYP14 (A0A0N9HTC4), CYP5 (A0A0N9HTC9), CYP13 (A0A0N9HTD8), CYP3 (A0A0N9HTS6), CYP82D61 (A0A8K1TAB2), CYP71BE54 (A0A8K1TAR2), C3H (A0A8K1WAX8), CYP719A23 (A0A8K1WC08), CYP71CU1 (A0A8K1WD64)

Pathway: phenylpropanoid biosynthesis (aromatic compound metabolism) in Sinopodophyllum hexandrum.
